Membrane Metabolism in Aequorivita viscosa CGMCC 1 11023
Subsystem of EMBL GEMs Aequorivita viscosa CGMCC 1 11023, a genome-scale metabolic model of Aequorivita viscosa CGMCC 1 11023. It holds 10 reactions.
The model file names no subsystems; reactions are grouped by the subsystem or pathway that their identifiers have in BiGG, VMH, KEGG or MetaCyc, so a group may be only a fragment of its pathway.

1. FASm220
   3 H+ + (S)-Methylmalonyl-CoA + 2 NADPH + Arachidic acid → CO2 + CoA + H2O + 2 NADP+ + Methyl behenic acid  (cytosol)

2. FASm240
   3 H+ + (S)-Methylmalonyl-CoA + 2 NADPH + Methyl behenic acid → CO2 + CoA + H2O + 2 NADP+ + Dimethyl lignoceric acid  (cytosol)

3. FASm260
   3 H+ + (S)-Methylmalonyl-CoA + 2 NADPH + Dimethyl lignoceric acid → CO2 + CoA + H2O + 2 NADP+ + Tri-methyl hexacosanoate  (cytosol)

4. FASm280
   3 H+ + (S)-Methylmalonyl-CoA + 2 NADPH + Tri-methyl hexacosanoate → CO2 + CoA + H2O + 2 NADP+ + Tetra-methyl octacosanoate  (cytosol)

5. PDIMAS
   2 H+ + 2 Tetra-methyl octacosanoate + Phthiocerol A → 2 H2O + Phthiocerol dimycocerosate A (Mtb)  (cytosol)

6. GGLUCT2
   5 L Glutamyl L alanine → L-Alanine + 5-Oxoproline  (cytosol)

7. PREPTHS
   14 H+ + 2 Malonyl-CoA + 2 (S)-Methylmalonyl-CoA + 10 NADPH + Eicosanoyl-ACP (n-C20:0) → 2 CO2 + 4 CoA + 5 H2O + 10 NADP+ + Phthiocerol precursor bound ACP  (cytosol)

8. PREPHACPH
   H2O + Phthiocerol precursor bound ACP → Acyl carrier protein + H+ + Phthiocerol precursor  (cytosol)

9. PHTHDLS
   H+ + Phthiocerol precursor → CO2 + Phthiodolone  (cytosol)

10. PHTHS
   S-Adenosyl-L-methionine + NADPH + Phthiodolone → S-Adenosyl-L-homocysteine + NADP+ + Phthiocerol A  (cytosol)